Organism: Salisediminibacterium beveridgei. Proteins placed by automatic annotation (unreviewed entries).

Member: galactokinase (EC 2.7.1.6). Genes: galK (BBEV_2907, A0A1D7QZ08)
  alpha-D-galactose + ATP = alpha-D-galactose 1-phosphate + ADP + H(+) [RHEA:13553]
Member: UDP-glucose--hexose-1-phosphate uridylyltransferase (EC 2.7.7.12). Genes: galT (BBEV_2905, A0A1D7QZ68)
  alpha-D-galactose 1-phosphate + UDP-alpha-D-glucose = alpha-D-glucose 1-phosphate + UDP-alpha-D-galactose [RHEA:13989]
Member: UDP-glucose 4-epimerase (EC 5.1.3.2). Genes: galE-3 (BBEV_2906, A0A1D7QYZ5)
  UDP-alpha-D-glucose = UDP-alpha-D-galactose [RHEA:22168]

Pathway: galactose metabolism (carbohydrate metabolism) in Salisediminibacterium beveridgei.
